Lysine biosynthesis in Actinobacillus suis ATCC 33415

Genome GCF_000739435.1 (Gammaproteobacteria); 9 of 12 orthologous groups present.

- MetL1, Aspartate kinase (COG0527; EC 2.7.2.4): ASU1_RS01325 (WP_014991067.1, 818 aa), ASU1_RS03325 (WP_014991444.1, 450 aa)
  L-aspartate + ATP = 4-phospho-L-aspartate + ADP
- Asd, Aspartate-semialdehyde dehydrogenase (COG0136; EC 1.2.1.11): ASU1_RS00025 (WP_014990837.1, 370 aa), ASU1_RS00755 (WP_014990961.1, 333 aa)
  L-aspartate 4-semialdehyde + phosphate + NADP(+) = 4-phospho-L-aspartate + NADPH + H(+)
- DapA, 4-hydroxy-tetrahydrodipicolinate synthase (COG0329; EC 4.3.3.7): ASU1_RS02215 (WP_014991214.1, 295 aa), ASU1_RS10075 (WP_015674266.1, 292 aa)
  L-aspartate 4-semialdehyde + pyruvate = (2S,4S)-4-hydroxy-2,3,4,5-tetrahydrodipicolinate + H2O + H(+)
- DapB, 4-hydroxy-tetrahydrodipicolinate reductase (COG0289; EC 1.17.1.8): ASU1_RS03430 (WP_014991465.1, 269 aa)
  (1) (S)-2,3,4,5-tetrahydrodipicolinate + NAD(+) + H2O = (2S,4S)-4-hydroxy-2,3,4,5-tetrahydrodipicolinate + NADH + H(+). (2) (S)-2,3,4,5-tetrahydrodipicolinate + NADP(+) + H2O = (2S,4S)-4-hydroxy-2,3,4,5-tetrahydrodipicolinate + NADPH + H(+)
- DapD, Tetrahydrodipicolinate N-succinyltransferase (COG2171; EC 2.3.1.117): ASU1_RS08040 (WP_005602738.1, 274 aa)
  (S)-2,3,4,5-tetrahydrodipicolinate + succinyl-CoA + H2O = (S)-2-succinylamino-6-oxoheptanedioate + CoA
- DapF, Diaminopimelate epimerase (COG0253; EC 5.1.1.7): ASU1_RS10535 (WP_015674336.1, 274 aa)
  (2S,6S)-2,6-diaminopimelate = meso-2,6-diaminopimelate
- LysA, Diaminopimelate decarboxylase (COG0019; EC 4.1.1.20): ASU1_RS10340 (WP_015674303.1, 416 aa)
  meso-2,6-diaminopimelate + H(+) = L-lysine + CO2
- ARO8, 2-aminoadipate aminotransferase (COG1167; EC 2.6.1.39): ASU1_RS04020 (WP_014991576.1, 462 aa)
  L-2-aminoadipate + 2-oxoglutarate = 2-oxoadipate + L-glutamate
- LysX, LysW-2-aminoadipate ligase (COG0189; EC 6.3.2.43): ASU1_RS04265 (WP_014991625.1, 304 aa), ASU1_RS08610 (WP_039195786.1, 283 aa)
  [amino-group carrier protein]-C-terminal-L-glutamate + L-2-aminoadipate + ATP = [amino-group carrier protein]-C-terminal-N-(1,4-dicarboxybutan-1-yl)-L-glutamine + ADP + phosphate + H(+)
Not found in this genome: AbgB (COG1473), Lys2b (COG3320), Saccharopine reductase (COG1748)
